Cellular respiration > oxidative phosphorylation > NADH dehydrogenase complex > non-core modules > alpha subcomplex > component NDUFA2
Populus trichocarpa, MapMan bin assignment (PLAZA 5.0)

Identifier: 2.4.1.4.1.2
Parent bin: Cellular respiration > oxidative phosphorylation > NADH dehydrogenase complex > non-core modules > alpha subcomplex

Genes assigned to this bin (2):
- LOC18094483 (NADH dehydrogenase [ubiquinone] 1 alpha subcomplex subunit 2)
- LOC7496509 (NADH dehydrogenase [ubiquinone] 1 alpha subcomplex subunit 2)
